Pathway: Biosynthesis of siderophore group nonribosomal peptides - Bacillus mojavensis
KEGG pathway bmoj01053
Organism: Bacillus mojavensis (Prokaryotes > Bacteria > Bacilli > Bacillus)
Projected from a reference pathway through KEGG orthologs, so not all of it need apply to this organism.
Class: Metabolism > Metabolism of terpenoids and polyketides

Reactions
  Chorismate <=> Isochorismate (R01717, EC 5.4.4.2). Catalysed by isochorismate synthase: dhbC (HC660_30840); menaquinone-specific isochorismate synthase: menF (HC660_29470).
  Isochorismate => (2S,3S)-2,3-Dihydro-2,3-dihydroxybenzoate. Isochorismate + H2O <=> (2S,3S)-2,3-Dihydro-2,3-dihydroxybenzoate + Pyruvate (R03037, EC 3.3.2.1). Catalysed by bifunctional isochorismate lyase / aryl carrier protein: dhbB (HC660_30820).
  (2S,3S)-2,3-Dihydro-2,3-dihydroxybenzoate => 2,3-Dihydroxybenzoate. (2S,3S)-2,3-Dihydro-2,3-dihydroxybenzoate + NAD+ <=> 2,3-Dihydroxybenzoate + NADH + H+ (R01505, EC 1.3.1.28). Catalysed by 2,3-dihydro-2,3-dihydroxybenzoate dehydrogenase: dhbA (HC660_30850).
  2,3-Dihydroxybenzoate => Enterochelin. 6 ATP + 3 2,3-Dihydroxybenzoate + 3 L-Serine <=> Enterochelin + 6 AMP + 6 Diphosphate (R07644, EC 6.3.2.14). Catalysed by bifunctional isochorismate lyase / aryl carrier protein: dhbB; 2,3-dihydroxybenzoate---[aryl-carrier protein] ligase: dhbE (HC660_30830).

Other genes on the map
  dhbF (HC660_30810): Bacillibactin synthetase component F [K04780; EC 6.2.1.66]
